# RNA biosynthesis > transcriptional regulation > bZIP  transcription factor superfamily > TGA transcription factor activity > transcriptional co-activator (BOP)

Organism: Petunia axillaris
Source: MapMan bin assignment (PLAZA 5.0)

Genes assigned to this bin (3):
- Peaxi162Scf00767g00068
- Peaxi162Scf00844g00001
- Peaxi162Scf00130g01319

Identifier: 15.5.4.4.2
Parent bin: RNA biosynthesis > transcriptional regulation > bZIP  transcription factor superfamily > TGA transcription factor activity
